Phytohormone action > abscisic acid > perception and signalling > receptor activities > cytoplasm-localized receptor complex
Solanum tuberosum, MapMan bin assignment (Mercator4 v7, UniTato)

Identifier: 10.1.2.1.1
Parent bin: Phytohormone action > abscisic acid > perception and signalling > receptor activities
Child terms with annotated genes: Phytohormone action > abscisic acid > perception and signalling > receptor activities > cytoplasm-localized receptor complex > receptor component *(PYL/RCAR) (16); 10 > 1 > 2 > 1 > 1 > 2 (4)

Phytohormone action > abscisic acid > perception and signalling > receptor activities > cytoplasm-localized receptor complex > receptor component *(PYL/RCAR) (16):
PGSC0003DMG400010238, Soltu.DM.01G034800, Soltu.DM.03G013340, Soltu.DM.03G022780, Soltu.DM.05G022460, Soltu.DM.06G010300, Soltu.DM.06G018570, Soltu.DM.08G013560, Soltu.DM.08G022790, Soltu.DM.08G028930, Soltu.DM.09G009100, Soltu.DM.10G019340, Soltu.DM.10G022490, Soltu.DM.12G004400, Soltu.DM.12G008390, Sotub02g019350

10 > 1 > 2 > 1 > 1 > 2 (4):
- Soltu.DM.03G036680
- Soltu.DM.07G012130
- Soltu.DM.08G012840
- Soltu.DM.12G004360
